Styrene degradation - Halotia branconii
KEGG pathway hbq00643
Organism: Halotia branconii (Prokaryotes > Bacteria > Cyanobacteriota > Halotia)
Projected from a reference pathway through KEGG orthologs, so not all of it need apply to this organism.
Class: Metabolism > Xenobiotics biodegradation and metabolism

[Reactions]
* Acrylamide => Acrylic acid. Acrylic acid + Ammonia <=> Acrylamide + H2O (R05551, EC 3.5.1.4). Catalysed by amidase: QI031_01580, QI031_16505.
* 2-Phenylacetamide => Phenylacetic acid. 2-Phenylacetamide + H2O <=> Phenylacetic acid + Ammonia (R02540, EC 3.5.1.4). Catalysed by amidase: QI031_01580, QI031_16505.
